Organism: Linum usitatissimum
Source: PlantRegMap
Method: promoter motif matches that lie in conserved elements or pass the FunTFBS conservation filter

Targets with a functional binding site (FunTFBS) (20):
Lus10016850.g, Lus10020795.g, Lus10008141.g, Lus10018759.g, Lus10017661.g, Lus10033525.g, Lus10004733.g, Lus10033630.g, Lus10006844.g, Lus10033957.g, Lus10043120.g, Lus10014045.g, Lus10032377.g, Lus10037722.g, Lus10043394.g, Lus10016569.g, Lus10030743.g, Lus10009607.g, Lus10020846.g, Lus10023019.g

Regulon: Lus10016801.g targets
